EMBL GEMs Aneurinibacillus terranovensis DSM 18919: Butanoate metabolism
Organism: Aneurinibacillus terranovensis DSM 18919
3 reactions and 3 genes.
The model file names no subsystems; reactions are grouped by the subsystem or pathway that their identifiers have in BiGG, VMH, KEGG or MetaCyc, so a group may be only a fragment of its pathway.

1. 4-hydroxybutanoyl-CoA dehydratase
   4-Hydroxybutanoyl-CoA => H2O + Vinylacetyl-CoA  (cytosol)

2. R R  butanediol dehydrogenase, EC 1.1.1.4
   NAD+ + R R 2 3 Butanediol <=> H+ + NADH + R Acetoin  (cytosol)
   Genes: WP_027416411.1

3. HCO3 equilibration reaction, EC 4.2.1.1
   CO2 + H2O <=> H+ + Bicarbonate  (cytosol)
   Genes: WP_027417641.1 or WP_051331219.1 (can also be spontaneous)